Pantothenate/CoA biosynthesis in Halomonas elongata DSM 2581

Genome GCF_000196875.2 (Gammaproteobacteria); 9 of 13 orthologous groups present.

- PanB, Ketopantoate hydroxymethyltransferase (COG0413; EC 2.1.2.11): HELO_RS17170 (WP_041602239.1, 263 aa)
- PanE, Ketopantoate reductase (COG1893; EC 1.1.1.169): HELO_RS07085 (WP_013332056.1, 302 aa)
- PanD, Aspartate 1-decarboxylase (COG0853; EC 4.1.1.11): HELO_RS17180 (WP_013333884.1, 126 aa)
- GadA, Aspartate 1-decarboxylase (COG0076; EC 4.1.1.11): HELO_RS10090 (WP_013332582.1, 398 aa)
- PanC, Pantothenate synthetase (pantoate--beta-alanine ligase, AMP-forming) (COG0414; EC 6.3.2.1): HELO_RS17175 (WP_013333883.1, 282 aa)
- CoaA, Pantothenate kinase (COG1072; EC 2.7.1.33): HELO_RS08170 (WP_013332245.1, 210 aa)
- CoaBC, Phosphopantothenoylcysteine synthetase (COG0452; EC 4.1.1.36;EC 6.3.2.5): HELO_RS15455 (WP_013333583.1, 407 aa)
- CoaD, Phosphopantetheine adenylyltransferase (COG0669; EC 2.7.7.3): HELO_RS16275 (WP_013333740.1, 159 aa)
- CoaE, Dephospho-CoA kinase (COG0237; EC 2.7.1.24): HELO_RS09440 (WP_013332467.1, 210 aa)
Not found in this genome: aPPS (COG1701), PanK (COG5146), PoK (COG1829), CAB4 (COG1019)
